# Selenocompound metabolism - Natronomonas halophila
KEGG pathway nho00450
Organism: Natronomonas halophila (Prokaryotes > Archaea > Methanobacteriota > Natronomonas)
The steps and any description are KEGG's general ones. This genome's genes are matched to them by orthology.
Only part of this genome's gene assignments is listed here.
Class: Metabolism > Metabolism of other amino acids

[Reactions]
L-Selenocysteine => L-Alanine + Hydrogen selenide. L-Selenocysteine + Reduced acceptor <=> Hydrogen selenide + L-Alanine + Acceptor (R03599, EC 4.4.1.16). Catalysed by cysteine desulfurase / selenocysteine lyase: HWV23_06965.
Se-Methyl-L-selenocysteine => Methaneselenol. Se-Methyl-L-selenocysteine + H2O <=> Pyruvate + Ammonia + Methaneselenol (R09366, EC 4.4.1.1). Catalysed by cystathionine gamma-lyase: HWV23_00115, HWV23_10840.
L-Selenomethionine => Methaneselenol. L-Selenomethionine + H2O <=> Methaneselenol + Ammonia + 2-Oxobutanoate (R04770, EC 4.4.1.1). Catalysed by cystathionine gamma-lyase: HWV23_00115, HWV23_10840.
L-Selenomethionine => Selenomethionyl-tRNA(Met). ATP + L-Selenomethionine + tRNA(Met) <=> AMP + Diphosphate + Selenomethionyl-tRNA(Met) (R04773, EC 6.1.1.10). Catalysed by methionyl-tRNA synthetase: metG (HWV23_12215).
